# Protein biosynthesis > organelle machinery > plastidial ribosome biogenesis > rRNA maturation

Organism: Marchantia polymorpha
Source: MapMan bin assignment (MapMan store resource 538)

Protein biosynthesis > organelle machinery > plastidial ribosome biogenesis > rRNA maturation > 23S-rRNA maturation helicase (RH39) (1):
- mapoly0095s0002

Protein biosynthesis > organelle machinery > plastidial ribosome biogenesis > rRNA maturation > exoribonuclease (ERIL) (1):
mapoly0005s0020

Protein biosynthesis > organelle machinery > plastidial ribosome biogenesis > rRNA maturation > 16S-rRNA methyltransferase (CMAL) (1):
mapoly0071s0027

Protein biosynthesis > organelle machinery > plastidial ribosome biogenesis > rRNA maturation > endoribonuclease (RNC3/4) (1):
- mapoly0003s0025

Protein biosynthesis > organelle machinery > plastidial ribosome biogenesis > rRNA maturation > endoribonuclease (YbeY) (1):
- mapoly0124s0034

Protein biosynthesis > organelle machinery > plastidial ribosome biogenesis > rRNA maturation > 16S-rRNA maturation factor (RAP) (2):
- mapoly0276s0001
- mapoly0069s0042

Protein biosynthesis > organelle machinery > plastidial ribosome biogenesis > rRNA maturation > 16S-rRNA maturation factor (RBF1) (1):
- mapoly0005s0278

Protein biosynthesis > organelle machinery > plastidial ribosome biogenesis > rRNA maturation > exoribonuclease (RNase R) (1):
mapoly0006s0179

Identifier: 17.6.2.1
Parent bin: Protein biosynthesis > organelle machinery > plastidial ribosome biogenesis
Child terms with annotated genes: Protein biosynthesis > organelle machinery > plastidial ribosome biogenesis > rRNA maturation > 23S-rRNA maturation helicase (RH39) (1); Protein biosynthesis > organelle machinery > plastidial ribosome biogenesis > rRNA maturation > exoribonuclease (ERIL) (1); Protein biosynthesis > organelle machinery > plastidial ribosome biogenesis > rRNA maturation > 16S-rRNA methyltransferase (CMAL) (1); Protein biosynthesis > organelle machinery > plastidial ribosome biogenesis > rRNA maturation > endoribonuclease (RNC3/4) (1); Protein biosynthesis > organelle machinery > plastidial ribosome biogenesis > rRNA maturation > endoribonuclease (YbeY) (1); Protein biosynthesis > organelle machinery > plastidial ribosome biogenesis > rRNA maturation > 16S-rRNA maturation factor (RAP) (2); Protein biosynthesis > organelle machinery > plastidial ribosome biogenesis > rRNA maturation > 16S-rRNA maturation factor (RBF1) (1); Protein biosynthesis > organelle machinery > plastidial ribosome biogenesis > rRNA maturation > exoribonuclease (RNase R) (1)
